Protoheme biosynthesis in Candidatus Kinetoplastidibacterium desouzai TCC079E

Class: Porphyrin-containing compound metabolism. Proteins placed by automatic annotation (unreviewed entries).

Sub-pathway: protoheme from protoporphyrin-IX
Step 1 of 1: protoporphyrin ferrochelatase (EC 4.98.1.1); coproporphyrin ferrochelatase (EC 4.99.1.9). Genes: hemH (CDSE_0823, M1LSG8)
  heme b + 2 H(+) = protoporphyrin IX + Fe(2+) [RHEA:22584]
  Fe-coproporphyrin III + 2 H(+) = coproporphyrin III + Fe(2+) [RHEA:49572]

Not placed at a step:
Other members. Genes: CDSE_0449 (M1LU12)
